L-glutamate degradation IV

Organism: Marchantia polymorpha
Source: MpolymorphaCyc enzyme list, placed on PMN pathways by enzyme name (computationally predicted pathway/genome database)

Reaction steps:
1. L-glutamate + H+ => 4-aminobutanoate + CO2 (EC 4.1.1.15; GLUTDECARBOX-RXN)
   enzyme: glutamate decarboxylase A, encoded by Mapoly0121s0037
2. 4-aminobutanoate + 2-oxoglutarate => succinate semialdehyde + L-glutamate (EC 2.6.1.19; GABATRANSAM-RXN)
   enzyme: 4-aminobutyrate aminotransferase, encoded by Mapoly0160s0020
3. H+ + NADPH + succinate semialdehyde => NADP+ + 4-hydroxybutanoate (EC 1.1.1; RXN-11002)
   enzyme: succinate semialdehyde reductase (NADPH), encoded by Mapoly0014s0120, Mapoly0073s0076, Mapoly0131s0005
4. 4-aminobutanoate + pyruvate => succinate semialdehyde + L-alanine (EC 2.6.1.96; RXN-6902)
   no enzyme is linked to this step in the database
   follows step 1
5. succinate semialdehyde + H2O + NAD+ => succinate + NADH + 2 H+ (EC 1.2.1.24; SUCCINATE-SEMIALDEHYDE-DEHYDROGENASE-RXN)
   enzyme: succinate semialdehyde dehydrogenase (NAD+), encoded by Mapoly0012s0012, Mapoly0091s0004
   follows step 2

Genes (7): Mapoly0121s0037, Mapoly0160s0020, Mapoly0014s0120, Mapoly0073s0076, Mapoly0131s0005, Mapoly0012s0012, Mapoly0091s0004

Identifier: PWY-4321
Synonyms: GABA shunt; 4-aminobutyrate shunt; γ-aminobutyrate shunt
Pathway class: L-glutamate Degradation
Evidence in the reference record: computational

Summary (from the reference record of this pathway):
4-aminobutanoate (GABA) is the major inhibitory neurotransmitter in the mammalian brain. Recent findings suggest that GABA has a role as a signal molecule in plants as well [PMID 15003233]. In both animals and plants GABA is produced by the cytosolic enzyme glutamate decarboxylase. GABA is degraded to succinate by the enzymes γ-aminobutyrate transaminase and NAD-dependent succinate semialdehyde dehydrogenase. The transamination of (GABA) with 2-oxoglutarate to form succinate semialdehyde was first discovered in mammalian brain [PMID 13044808]. The action of these three enzymes combined defines a short pathway known as the GABA shunt, since it channels glutamate into the the TCA cycle I (prokaryotic) bypassing two steps of that cycle. This eukaryotic pathway starts at the cytosol, where GABA is formed from glutamate. GABA then enters the mytochondrion, where the other two enzymes operate [PMID 15003233]. An alternative route of converting succinic semialdehyde is via the cytosolic enzyme γ-hydroxybutyrate dehydrogenase. The role of the alternative product 4-hydroxybutyrate in plants is unclear. While mammals only have 2-oxoglutarate-dependent GABA-transaminase (see GABA shunt), both 2-oxoglutarate-dependent and pyruvate-dependent GABA-transaminase activities have been detected in crude plant extracts. The physiological roles and significance of this pathway include: 1) Assimilates carbons from glutamate to succinate which then enters the TCA cycle and thus functions as part of the mechanism plants use to maintain the carbon-nitrogen balance; 2) Protects plants from oxidative stress by providing the mitochondrial respiratory chain with NADH and succinate, generated in the succinic semialdehyde dehydrogenase reaction; 3) Glutamate decarboxylase (GAD) is activated by acidic pH, and that the reaction catalyzed by GAD removes protons suggesting the pathway may also regulate the cytosolic pH balance; 4) The intermediate metabolite γ-aminobutyrate (GABA) is speculated to function as a nitrogen storage form, a deterrent of plant pathogen, an osmo-regulator, and a plant signal molecule involved in pollen tube growth. For a comprehensive review see [PMID 15003233].
